# F511_03382 targets

Organism: Dorcoceras hygrometricum
Source: PlantRegMap
Method: promoter scan with the factor's binding motif, no further support

Genes with the motif in their promoter (985):
F511_00040, F511_00047, F511_00138, F511_00165, F511_00185, F511_00297, F511_00328, F511_00476, F511_00518, F511_00577, F511_00726, F511_00993, F511_01018, F511_01055, F511_01077, F511_01111, F511_01133, F511_01163, F511_01164, F511_01168, F511_01365, F511_01403, F511_01426, F511_01469, F511_01476,
F511_01650, F511_01673, F511_01677, F511_01706, F511_01763, F511_01782, F511_01790, F511_01994, F511_02078, F511_02151, F511_02152, F511_02160, F511_02429, F511_02456, F511_02505, F511_02511, F511_02517, F511_02573, F511_02652, F511_02658, F511_02663, F511_02691, F511_02701, F511_02795, F511_02804,
F511_02940, F511_02986, F511_03141, F511_03184, F511_03219, F511_03221, F511_03227, F511_03240, F511_03274, F511_03388, F511_03468, F511_03534, F511_03567, F511_03575, F511_03858, F511_03891, F511_03930, F511_03946, F511_03951, F511_03997, F511_04000, F511_04194, F511_04391, F511_04403, F511_04528,
F511_04640, F511_04734, F511_04986, F511_04999, F511_05180, F511_05235, F511_05364, F511_05437, F511_05545, F511_05614, F511_05645, F511_05653, F511_05708, F511_05880, F511_06000, F511_06008, F511_06227, F511_06412, F511_06447, F511_06511, F511_06533, F511_06636, F511_06657, F511_06679, F511_06716,
F511_06790, F511_06832, F511_06893, F511_06914, F511_06948, F511_07083, F511_07163, F511_07212, F511_07221, F511_07229, F511_07277, F511_07454, F511_07479, F511_07500, F511_07550, F511_07569, F511_07587, F511_07628, F511_07638, F511_07674, F511_07764, F511_07781, F511_07826, F511_07832, F511_07927,
F511_07929, F511_08063, F511_08136, F511_08224, F511_08318, F511_08351, F511_08430, F511_08588, F511_08589, F511_08666, F511_08667, F511_08679, F511_08709, F511_08804, F511_08880, F511_08933, F511_09097, F511_09128, F511_09137, F511_09141, F511_09153, F511_09162, F511_09236, F511_09283, F511_09285,
F511_09293, F511_09354, F511_09444, F511_09473, F511_09484, F511_09632, F511_09743, F511_09818, F511_09820, F511_09935, F511_10100, F511_10172, F511_10175, F511_10195, F511_10236, F511_10271, F511_10317, F511_10345, F511_10366, F511_10451, F511_10591, F511_10630, F511_10695, F511_10809, F511_10865,
F511_10885, F511_10913, F511_11003, F511_11024, F511_11030, F511_11037, F511_11431, F511_11562, F511_11721, F511_11727, F511_11733, F511_11805, F511_11842, F511_11859, F511_11923, F511_11935, F511_11966, F511_12010, F511_12084, F511_12223, F511_12225, F511_12288, F511_12303, F511_12393, F511_12658,
F511_12713, F511_12734, F511_12810, F511_12811, F511_12864, F511_12957, F511_12958, F511_13008, F511_13060, F511_13091, F511_13105, F511_13106, F511_13113, F511_13171, F511_13192, F511_13194, F511_13205, F511_13223, F511_13277, F511_13403, F511_13567, F511_13629, F511_13774, F511_13784, F511_13844,
F511_13983, F511_14083, F511_14099, F511_14121, F511_14286, F511_14295, F511_14460, F511_14527, F511_14536, F511_14628, F511_14715, F511_14911, F511_14945, F511_15030, F511_15045, F511_15097, F511_15125, F511_15136, F511_15137, F511_15147, F511_15318, F511_15347, F511_15352, F511_15367, F511_15457,
F511_15470, F511_15474, F511_15476, F511_15493, F511_15526, F511_15590, F511_15606, F511_15608, F511_15658, F511_15668, F511_15688, F511_15694, F511_15697, F511_15747, F511_15748, F511_15769, F511_15781, F511_15844, F511_15853, F511_15947, F511_16009, F511_16050, F511_16084, F511_16149, F511_16247,
F511_16272, F511_16279, F511_16419, F511_16479, F511_16480, F511_16486, F511_16490, F511_16532, F511_16533, F511_16550, F511_16653, F511_16751, F511_16757, F511_16762, F511_16820, F511_16842, F511_16878, F511_16880, F511_16892, F511_16916, F511_16917, F511_17021, F511_17079, F511_17091, F511_17276,
F511_17277, F511_17304, F511_17348, F511_17379, F511_17391, F511_17479, F511_17532, F511_17548, F511_17594, F511_17621, F511_17656, F511_17694, F511_17742, F511_17744, F511_17775, F511_17888, F511_17892, F511_17913, F511_17952, F511_17953, F511_17961, F511_17979, F511_18008, F511_18044, F511_18063,
F511_18096, F511_18217, F511_18239, F511_18279, F511_18333, F511_18363, F511_18401, F511_18428, F511_18527, F511_18529, F511_18580, F511_18604, F511_18611, F511_18621, F511_18695, F511_18704, F511_18743, F511_18811, F511_18816, F511_18848, F511_18869, F511_18936, F511_19030, F511_19155, F511_19177,
F511_19208, F511_19211, F511_19229, F511_19250, F511_19294, F511_19295, F511_19359, F511_19380, F511_19417, F511_19484, F511_19525, F511_19543, F511_19615, F511_19642, F511_19761, F511_19771, F511_19789, F511_19829, F511_19848, F511_20040, F511_20073, F511_20098, F511_20155, F511_20175, F511_20185,
F511_20348, F511_20365, F511_20455, F511_20468, F511_20479, F511_20486, F511_20505, F511_20514, F511_20543, F511_20609, F511_20687, F511_20834, F511_20968, F511_21027, F511_21107, F511_21120, F511_21150, F511_21164, F511_21237, F511_21293, F511_21313, F511_21346, F511_21356, F511_21376, F511_21634,
F511_21762, F511_21836, F511_21845, F511_21868, F511_21885, F511_21897, F511_21927, F511_21932, F511_21951, F511_21978, F511_22015, F511_22044, F511_22102, F511_22215, F511_22216, F511_22279, F511_22290, F511_22314, F511_22362, F511_22435, F511_22465, F511_22469, F511_22514, F511_22516, F511_22537,
F511_22570, F511_22671, F511_22771, F511_22947, F511_23017, F511_23025, F511_23037, F511_23206, F511_23230, F511_23232, F511_23367, F511_23510, F511_23512, F511_23549, F511_23640, F511_23682, F511_23691, F511_23698, F511_23768, F511_23837, F511_23840, F511_23899, F511_23908, F511_23940, F511_23963,
F511_23964, F511_23987, F511_24027, F511_24031, F511_24033, F511_24052, F511_24057, F511_24103, F511_24121, F511_24145, F511_24278, F511_24372, F511_24414, F511_24422, F511_24447, F511_24469, F511_24572, F511_24649, F511_24656, F511_24768, F511_24769, F511_24820, F511_24851, F511_24899, F511_24931,
F511_24934, F511_25040, F511_25077, F511_25081, F511_25121, F511_25142, F511_25180, F511_25265, F511_25271, F511_25288, F511_25294, F511_25464, F511_25900, F511_25917, F511_25983, F511_26060, F511_26065, F511_26218, F511_26219, F511_26251, F511_26326, F511_26374, F511_26387, F511_26450, F511_26486,
F511_26544, F511_26601, F511_26603, F511_26632, F511_26633, F511_26634, F511_26682, F511_26761, F511_26799, F511_26887, F511_26979, F511_26987, F511_26994, F511_27026, F511_27047, F511_27064, F511_27070, F511_27089, F511_27126, F511_27136, F511_27197, F511_27227, F511_27271, F511_27390, F511_27404,
F511_27424, F511_27441, F511_27470, F511_27476, F511_27520, F511_27592, F511_27631, F511_27632, F511_27757, F511_27784, F511_27863, F511_27927, F511_27952, F511_27968, F511_27988, F511_27995, F511_28020, F511_28052, F511_28090, F511_28273, F511_28311, F511_28359, F511_28360, F511_28373, F511_28378,
F511_28393, F511_28425, F511_28549, F511_28584, F511_28616, F511_28651, F511_28677, F511_28776, F511_28799, F511_28864, F511_28878, F511_28879, F511_28888, F511_28907, F511_29003, F511_29070, F511_29125, F511_29158, F511_29164, F511_29209, F511_29221, F511_29267, F511_29378, F511_29440, F511_29499,
F511_29559, F511_29606, F511_29611, F511_29630, F511_29662, F511_29698, F511_29751, F511_29781, F511_29787, F511_29838, F511_29865, F511_29902, F511_29916, F511_29934, F511_29966, F511_29993, F511_30001, F511_30064, F511_30083, F511_30106, F511_30119, F511_30135, F511_30137, F511_30224, F511_30240,
F511_30256, F511_30271, F511_30294, F511_30326, F511_30331, F511_30443, F511_30452, F511_30456, F511_30570, F511_30651, F511_30679, F511_30726, F511_30732, F511_30751, F511_30768, F511_30781, F511_30791, F511_30809, F511_30830, F511_30837, F511_30896, F511_30929, F511_30930, F511_30977, F511_31001,
F511_31088, F511_31096, F511_31105, F511_31251, F511_31293, F511_31405, F511_31410, F511_31452, F511_31460, F511_31507, F511_31562, F511_31564, F511_31649, F511_31679, F511_31681, F511_31803, F511_31804, F511_31814, F511_31827, F511_31855, F511_32029, F511_32126, F511_32336, F511_32510, F511_32594,
F511_32654, F511_32711, F511_32746, F511_32774, F511_32775, F511_32789, F511_32870, F511_32900, F511_32912, F511_32914, F511_32962, F511_32992, F511_33024, F511_33035, F511_33167, F511_33222, F511_33266, F511_33316, F511_33404, F511_33411, F511_33437, F511_33485, F511_33494, F511_33522, F511_33531,
F511_33534, F511_33536, F511_33547, F511_33641, F511_33818, F511_33835, F511_33838, F511_33842, F511_33860, F511_33875, F511_33920, F511_33927, F511_33935, F511_34034, F511_34065, F511_34104, F511_34121, F511_34230, F511_34249, F511_34389, F511_34397, F511_34588, F511_34612, F511_34621, F511_34706,
F511_34848, F511_34868, F511_34929, F511_34933, F511_34942, F511_35070, F511_35197, F511_35391, F511_35400, F511_35403, F511_35505, F511_35544, F511_35553, F511_35597, F511_35602, F511_35618, F511_35658, F511_35686, F511_35725, F511_35744, F511_35773, F511_35774, F511_35874, F511_35955, F511_35970,
F511_36046, F511_36071, F511_36234, F511_36263, F511_36323, F511_36327, F511_36343, F511_36355, F511_36427, F511_36492, F511_36504, F511_36564, F511_36584, F511_36594, F511_36697, F511_36746, F511_36818, F511_36844, F511_36908, F511_36926, F511_36941, F511_37026, F511_37049, F511_37066, F511_37113,
F511_37167, F511_37174, F511_37225, F511_37242, F511_37305, F511_37335, F511_37336, F511_37383, F511_37387, F511_37420, F511_37429, F511_37459, F511_37544, F511_37552, F511_37572, F511_37622, F511_37648, F511_37655, F511_37660, F511_37783, F511_37804, F511_37825, F511_37836, F511_37916, F511_37951,
F511_37997, F511_38006, F511_38015, F511_38210, F511_38293, F511_38309, F511_38345, F511_38347, F511_38352, F511_38353, F511_38392, F511_38393, F511_38425, F511_38496, F511_38497, F511_38567, F511_38651, F511_38662, F511_38681, F511_38696, F511_38793, F511_39056, F511_39072, F511_39137, F511_39190,
F511_39198, F511_39215, F511_39295, F511_39297, F511_39298, F511_39343, F511_39348, F511_39351, F511_39367, F511_39453, F511_39534, F511_39569, F511_39574, F511_39601, F511_39647, F511_39669, F511_39671, F511_39685, F511_39825, F511_39843, F511_39870, F511_39872, F511_39914, F511_40032, F511_40056,
F511_40059, F511_40146, F511_40206, F511_40235, F511_40257, F511_40284, F511_40435, F511_40565, F511_40628, F511_40670, F511_40726, F511_40729, F511_40841, F511_40856, F511_40996, F511_41037, F511_41091, F511_41100, F511_41129, F511_41169, F511_41200, F511_41233, F511_41288, F511_41289, F511_41296,
F511_41330, F511_41379, F511_41403, F511_41517, F511_41584, F511_41647, F511_41655, F511_41665, F511_41696, F511_41799, F511_41898, F511_41931, F511_42014, F511_42057, F511_42066, F511_42092, F511_42099, F511_42109, F511_42169, F511_42223, F511_42265, F511_42308, F511_42424, F511_42436, F511_42508,
F511_42575, F511_42686, F511_42706, F511_42722, F511_42745, F511_42816, F511_42847, F511_42926, F511_43009, F511_43049, F511_43092, F511_43123, F511_43177, F511_43210, F511_43218, F511_43224, F511_43225, F511_43231, F511_43258, F511_43278, F511_43309, F511_43317, F511_43324, F511_43479, F511_43549,
F511_43604, F511_43660, F511_43693, F511_43837, F511_43887, F511_43934, F511_43938, F511_44031, F511_44070, F511_44077, F511_44095, F511_44186, F511_44210, F511_44318, F511_44324, F511_44420, F511_44465, F511_44466, F511_44581, F511_44584, F511_44591, F511_44649, F511_44672, F511_44828, F511_44850,
F511_44875, F511_45004, F511_45027, F511_45037, F511_45045, F511_45066, F511_45086, F511_45118, F511_45171, F511_45189, F511_45205, F511_45250, F511_45251, F511_45261, F511_45267, F511_45308, F511_45328, F511_45364, F511_45365, F511_45397, F511_45416, F511_45427, F511_45465, F511_45554, F511_45565,
F511_45595, F511_45611, F511_45674, F511_45776, F511_45828, F511_45867, F511_45944, F511_46006, F511_46018, F511_46078, F511_46121, F511_46124, F511_46154, F511_46188, F511_46223, F511_46275, F511_46298, F511_46348, F511_46418, F511_46440, F511_46473, F511_46480, F511_46485, F511_46515, F511_46537,
F511_46697, F511_46767, F511_46858, F511_46897, F511_46900, F511_46901, F511_46950, F511_46967, F511_47178, F511_47275
